One subsystem of AGORA2 Bifidobacterium adolescentis ERR2230153, a genome-scale metabolic model of Bifidobacterium adolescentis ERR2230153, version 2.01: 8 reactions.

1. Glycochenodeoxycholate hydrolysis by bile salt hydrolase (EC 3.5.1.24)
   glycochenodeoxycholate + H2O -> chenodeoxycholate + Glycine + H+  (extracellular space)

2. Glycocholate hydrolysis by bile salt hydrolase (EC 3.5.1.24)
   glycocholate + H2O -> Cholate + Glycine + H+  (extracellular space)

3. Glycodeoxycholate hydrolysis by bile salt hydrolase (EC 3.5.1.24)
   Glycodeoxycholic Acid + H2O -> deoxycholic acid + Glycine + H+  (extracellular space)

4. Glycolithocholate hydrolysis by bile salt hydrolase (EC 3.5.1.24)
   glycolithocholate + H2O -> lithocholate + Glycine  (extracellular space)

5. Taurochenodeoxycholate hydrolysis by bile salt hydrolase (EC 3.5.1.24, EC 3.5.1.74)
   H2O + taurochenodeoxycholate -> chenodeoxycholate + H+ + Taurine  (extracellular space)

6. Taurocholate hydrolysis by bile salt hydrolase (EC 3.5.1.24)
   H2O + taurocholate -> Cholate + H+ + Taurine  (extracellular space)

7. Taurodeoxycholate hydrolysis by bile salt hydrolase (EC 3.5.1.24)
   H2O + Taurodeoxycholic acid -> deoxycholic acid + Taurine  (extracellular space)

8. Taurolithocholate hydrolysis by bile salt hydrolase (EC 3.5.1.24)
   taurolithocholate + H2O -> lithocholate + Taurine  (extracellular space)

Subsystem: Bile acid metabolism